335286.3 (emmamglass/ProbioticsAndWomensHealth): Carotenoid biosynthesis
Organism: Brucella oryzae
3 reactions and 1 gene.
The model file names no subsystems; reactions are grouped by the subsystem or pathway that their identifiers have in BiGG, VMH, KEGG or MetaCyc, so a group may be only a fragment of its pathway.
Identifiers like oan:Oant_2334 are KEGG genes, often of other species, which seem to stand in for this genome's matching genes.

1. Prephytoene-Diphosphate Synthase, EC 2.5.1.32, 2.5.1.99
   2 Geranylgeranyl diphosphate => PPi + H+ + Prephytoene diphosphate  (cytosol)
   Genes: oan:Oant_2334

2. Prephytoene-Diphosphate Synthase, EC 2.5.1.32
   Prephytoene diphosphate <=> 15-cis-Phytoene + PPi + H+  (cytosol)
   Genes: oan:Oant_2334

3. PSase, EC 2.5.1.32
   Prephytoene diphosphate <=> Phytoene + PPi + H+  (cytosol)
   Genes: oan:Oant_2334